O-Antigen nucleotide sugar biosynthesis - Flavobacterium ammoniigenes
KEGG pathway fan00541
Organism: Flavobacterium ammoniigenes (Prokaryotes > Bacteria > Bacteroidota > Flavobacterium)
Projected from a reference pathway through KEGG orthologs, so not all of it need apply to this organism.
Class: Metabolism > Glycan biosynthesis and metabolism

The O-antigen is a repetitive glycan polymer with a repeat unit of two to six sugar residues, and comprises the outermost and immunogenic domain of the lipopolysaccharide (map00540). Most of the sugar residues are derived from nucleotide sugars and the genes for their biosynthesis seem to be well conserved among Gram-negative bacterial species. They include UDP-sugars synthesized from Glc-1P via UDP-Glc or from GlcNAc-1P via UDP-GlcNAc, GDP-sugars synthesized from Fru-6P via GDP-Man, and dTDP-sugars and CDP-sugars synthesized from Glc-1P via dTDP-Glc and CDP-Glc, respectively. CMP-sugars are also synthesized from UDP-GlcNAc. The O-antigen nucleotide sugar biosynthesis genes often form gene clusters with glycosyltransferase genes and other processing genes such as for translocation and polymerization.

[dTDP-L-Rha biosynthesis, Glc-1P => dTDP-L-Rha (module M00793, complete in this genome)]
1. D-Glucose 1-phosphate => dTDP-glucose. dTTP + D-Glucose 1-phosphate <=> Diphosphate + dTDP-glucose (R02328, EC 2.7.7.24). Catalysed by glucose-1-phosphate thymidylyltransferase: GENT5_05320, rmlA (GENT5_10370).
2. dTDP-glucose => dTDP-4-oxo-6-deoxy-D-glucose. dTDP-glucose <=> dTDP-4-oxo-6-deoxy-D-glucose + H2O (R06513, EC 4.2.1.46). Catalysed by dTDP-glucose 4,6-dehydratase: GENT5_05540, rmlB (GENT5_10350).
3. dTDP-4-oxo-6-deoxy-D-glucose <=> dTDP-4-dehydro-beta-L-rhamnose (R06514, EC 5.1.3.13). Catalysed by dTDP-4-dehydrorhamnose 3,5-epimerase: rmlC (GENT5_10330).
4. dTDP-4-dehydro-beta-L-rhamnose => dTDP-L-rhamnose. dTDP-L-rhamnose + NADP+ <=> dTDP-4-dehydro-beta-L-rhamnose + NADPH + H+ (R02777, EC 1.1.1.133). Catalysed by dTDP-4-dehydrorhamnose reductase: GENT5_10340.

[GDP-L-Fuc biosynthesis, GDP-Man => GDP-L-Fuc (module M01016, complete in this genome)]
1. GDP-mannose => GDP-4-dehydro-6-deoxy-D-mannose. GDP-mannose <=> GDP-4-dehydro-6-deoxy-D-mannose + H2O (R00888, EC 4.2.1.47). Catalysed by GDPmannose 4,6-dehydratase: gmd (GENT5_10290).
2. GDP-4-dehydro-6-deoxy-D-mannose => GDP-L-fucose. GDP-L-fucose + NADP+ <=> GDP-4-dehydro-6-deoxy-D-mannose + NADPH + H+ (R05692, EC 1.1.1.271). Catalysed by GDP-L-fucose synthase: fcl (GENT5_10300).

[UDP-GalNAcA biosynthesis, UDP-GlcNAc => UDP-GalNAcA (module M01036, partly present)]
1. UDP-N-acetyl-alpha-D-glucosamine => UDP-N-acetyl-2-amino-2-deoxy-D-glucuronate. UDP-N-acetyl-alpha-D-glucosamine + 2 NAD+ + H2O <=> UDP-N-acetyl-2-amino-2-deoxy-D-glucuronate + 2 NADH + 2 H+ (R00421, EC 1.1.1.136). Catalysed by UDP-N-acetyl-D-glucosamine/UDP-N-acetyl-D-galactosamine dehydrogenase: capL (GENT5_10070).
2. UDP-N-acetyl-2-amino-2-deoxy-D-glucuronate <=> UDP-N-acetyl-D-galactosaminuronic acid. Reaction R08706. No gene is listed for this step.
3. From the substrate of step 1: UDP-N-acetyl-alpha-D-glucosamine => UDP-N-acetyl-D-galactosamine. Reaction R00418. No gene is listed for this step.
4. UDP-N-acetyl-D-galactosamine => UDP-N-acetyl-D-galactosaminuronic acid. UDP-N-acetyl-D-galactosamine + 2 NAD+ + H2O <=> UDP-N-acetyl-D-galactosaminuronic acid + 2 NADH + 2 H+ (R06894, EC 1.1.1.-). Catalysed by UDP-N-acetyl-D-glucosamine/UDP-N-acetyl-D-galactosamine dehydrogenase: capL.

[Further reactions]
  UDP-N-acetyl-alpha-D-glucosamine => UDP-2-acetamido-2,6-dideoxy-beta-L-arabino-hexos-4-ulose. UDP-N-acetyl-alpha-D-glucosamine <=> UDP-2-acetamido-2,6-dideoxy-beta-L-arabino-hexos-4-ulose + H2O (R09697, EC 4.2.1.115). Catalysed by UDP-N-acetylglucosamine 4,6-dehydratase: GENT5_10090.
  UDP-glucose => UDP-glucuronate. UDP-glucose + H2O + 2 NAD+ <=> UDP-glucuronate + 2 NADH + 2 H+ (R00286, EC 1.1.1.22). Catalysed by UDPglucose 6-dehydrogenase: ugd (GENT5_10020).
  Pseudaminic acid => CMP-pseudaminic acid. Pseudaminic acid + CTP <=> CMP-pseudaminic acid + Diphosphate (R09843, EC 2.7.7.81). Catalysed by pseudaminic acid cytidylyltransferase: GENT5_10130.
  UDP-2-acetamido-2-deoxy-alpha-D-ribo-hex-3-uluronate => UDP-2-acetamido-3-amino-2,3-dideoxy-alpha-D-glucuronate. UDP-2-acetamido-2-deoxy-alpha-D-ribo-hex-3-uluronate + L-Glutamate <=> UDP-2-acetamido-3-amino-2,3-dideoxy-alpha-D-glucuronate + 2-Oxoglutarate (R10141, EC 2.6.1.98). Catalysed by UDP-2-acetamido-2-deoxy-ribo-hexuluronate aminotransferase: porR (GENT5_01910).
  D-Mannose 1-phosphate <=> GDP-mannose. GTP + D-Mannose 1-phosphate <=> Diphosphate + GDP-mannose (R00885, EC 2.7.7.13). Catalysed by mannose-1-phosphate guanylyltransferase: GENT5_10050.

[Other genes on the map]
  galE (GENT5_01900): UDP-glucose 4-epimerase [K01784; EC 5.1.3.2]
  GENT5_12560: UDP-galactopyranose mutase [K01854; EC 5.4.99.9]
  GENT5_10310: hypothetical protein [K01809; EC 5.3.1.8]
  GENT5_17810: phosphoglucosamine mutase [K01840; EC 5.4.2.8]

[Compounds on the reference map, across all species]
UDP-glucose; UDP-N-acetyl-alpha-D-glucosamine; UDP-alpha-D-galactose; D-Fructose 6-phosphate; GDP-mannose; D-Glucose 1-phosphate; CMP-N-acetylneuraminate; UDP-glucuronate; UDP-N-acetyl-D-galactosamine; N-Acetylneuraminate; D-Mannose 6-phosphate; GDP-L-fucose; CDP-glucose; UDP-D-galacturonate; D-Mannose 1-phosphate; N-Acetyl-D-mannosamine; dTDP-4-dehydro-beta-L-rhamnose; dTDP-glucose; UDP-N-acetyl-D-mannosamine; CDP-4-dehydro-6-deoxy-D-glucose; GDP-4-dehydro-6-deoxy-D-mannose; CDP-abequose; UDP-L-iduronate; GDP-6-deoxy-D-talose; GDP-6-deoxy-D-mannose; dTDP-6-deoxy-beta-L-talose; dTDP-L-rhamnose; CDP-3,6-dideoxy-D-glucose; CDP-3,6-dideoxy-D-mannose; UDP-alpha-D-galactofuranose; dTDP-4-amino-4,6-dideoxy-D-glucose; CDP-4-dehydro-3,6-dideoxy-D-glucose; dTDP-4-amino-4,6-dideoxy-D-galactose; N-Acetyl-alpha-D-glucosamine 1-phosphate; UDP-N-acetyl-2-amino-2-deoxy-D-glucuronate; UDP-2-acetamido-4-dehydro-2,6-dideoxyglucose; UDP-2-acetamido-4-amino-2,4,6-trideoxy-alpha-D-glucose; dTDP-4-acetamido-4,6-dideoxy-D-glucose; UDP-N-acetyl-D-mannosaminouronate; dTDP-D-fucose; dTDP-4-oxo-6-deoxy-D-glucose; dTDP-3-oxo-6-deoxy-D-glucose; dTDP-3-amino-3,6-dideoxy-D-glucose; UDP-N-acetyl-D-galactosaminuronic acid; CDP-4-dehydro-3,6-dideoxy-D-glucose epimer; CDP-ascarylose; UDP-2,3-diacetamido-2,3-dideoxy-alpha-D-glucuronate; UDP-2,3-diacetamido-2,3-dideoxy-alpha-D-mannuronate; UDP-2-acetamido-2,6-dideoxy-beta-L-arabino-hexos-4-ulose; dTDP-3-amino-3,6-dideoxy-alpha-D-galactopyranose; dTDP-3-dehydro-6-deoxy-alpha-D-galactopyranose; UDP-4-amino-4,6-dideoxy-N-acetyl-beta-L-altrosamine; UDP-2,4-bis(acetamido)-2,4,6-trideoxy-beta-L-altropyranose; 2,4-Bis(acetamido)-2,4,6-trideoxy-beta-L-altropyranose; Pseudaminic acid; CMP-pseudaminic acid; dTDP-3-acetamido-3,6-dideoxy-alpha-D-galactopyranose; UDP-2-acetamido-3-amino-2,3-dideoxy-alpha-D-glucuronate; UDP-2-acetamido-2-deoxy-alpha-D-ribo-hex-3-uluronate; dTDP-4-acetamido-4,6-dideoxy-alpha-D-galactose; GDP-4-dehydro-3,6-dideoxy-alpha-D-mannose; GDP-beta-L-colitose; GDP-4-amino-4,6-dideoxy-alpha-D-mannose; GDP-4-acetamido-4,6-dideoxy-alpha-D-mannose; dTDP-alpha-D-fucofuranose; UDP-2-acetamido-2,6-dideoxy-beta-L-talose; UDP-2-acetamido-2,6-dideoxy-beta-L-lyxo-4-hexulose; UDP-N-acetyl-beta-L-fucosamine; UDP-2-acetamido-2-deoxy-alpha-D-galacturonamide; UDP-2,3-dideoxy-2-acetamido-3-acetamidino-alpha-D-mannuronic acid; UDP-2-acetamido-4-(D-alanylamino)-2,4,6-trideoxy-alpha-D-glucopyranose; UDP-2-acetamido-4-(D-alanylamino)-2,4,6-trideoxy-alpha-D-mannopyranose; 2-Acetamido-4-(D-alanylamino)-2,4,6-trideoxy-D-mannopyranose; 5-N-Acetyl-7-N-(D-alanyl)-legionaminic acid; CMP-5-N-acetyl-7-N-(D-alanyl)-legionaminic acid; UDP-2,4-diacetamido-2,4,6-trideoxy-beta-L-idose; UDP-2,4-diacetamido-2,4,6-trideoxy-beta-L-gulose; 2,4-Diacetamido-2,4,6-trideoxy-beta-L-gulose; 5,7-Diacetamido-3,5,7,9-tetradeoxy-L-glycero-D-galacto-non-2-ulosonic acid; CMP-5,7-diacetamido-3,5,7,9-tetradeoxy-L-glycero-D-galacto-non-2-ulosonic acid; dTDP-3-acetamido-3,6-dideoxy-alpha-D-glucose; UDP-2-acetamido-2,6-dideoxy-beta-L-mannose; UDP-2-acetamido-2,6-dideoxy-beta-L-glucose; UDP-2-acetamido-2,6-dideoxy-alpha-D-galactose; UDP-2-acetamido-2,6-dideoxy-alpha-D-glucose; UDP-2,6-dideoxy-2-acetamidino-beta-L-galactose; UDP-4-amino-4,6-dideoxy-N-acetyl-beta-L-idosamine; GDP-N-formyl-alpha-D-perosamine; UDP-2-acetamido-4-amino-2,4,6-trideoxy-D-galactose; UDP-2-acetamido-2-deoxy-L-altruronic acid

[Modules complete in this genome]
  CMP-KDO biosynthesis, ribulose-5P => CMP-KDO (M00063)
  dTDP-L-Rha biosynthesis, Glc-1P => dTDP-L-Rha (M00793)
  GDP-L-Fuc biosynthesis, GDP-Man => GDP-L-Fuc (M01016)

[Related pathways]
  Amino sugar and nucleotide sugar metabolism
